Clusters of the STRING functional association network
Organism: Oryza punctata

Mixed, incl. Serine/threonine-protein kinase-like protein CCR3/CCR4, and E3 ubiquitin-protein ligase PUB22/23/24-like: A0A0E0JGU3, A0A0E0K0X7, A0A0E0K7D0, A0A0E0L213, A0A0E0M3W0, A0A0E0MA81
Mixed, incl. Proline-rich receptor-like protein kinase PERK1-13-like, and Glycosyltransferase 2-like: A0A0E0JJR0, A0A0E0KFP1, A0A0E0LGN1, A0A0E0LGT6, A0A0E0LY71, A0A0E0MGG5
Mixed, incl. E3 ubiquitin ligase RBR family, and Shikimate kinase: A0A0E0JFQ8, A0A0E0JIQ2, A0A0E0JL85, A0A0E0JY24, A0A0E0K1B0, A0A0E0K1B8, A0A0E0K3W0, A0A0E0K4F9, A0A0E0KAY9, A0A0E0KBY8, A0A0E0KGH2, A0A0E0KGH4, A0A0E0KPG6, A0A0E0KS79, A0A0E0KT64, A0A0E0KUL2, A0A0E0L6S3, A0A0E0L7G1, A0A0E0L9U7, A0A0E0LB11, A0A0E0LHR1, A0A0E0LM08, A0A0E0LQS2, A0A0E0LQV1, A0A0E0LVH4, A0A0E0LXF7, A0A0E0LXG8, A0A0E0LYG7, A0A0E0M1A9, A0A0E0M1B1, A0A0E0M1B2, A0A0E0M1L2, A0A0E0M1L3, A0A0E0M3C0, A0A0E0M4H2, A0A0E0M4H3, A0A0E0MB68, A0A0E0MBG7, A0A0E0MEV1, A0A0E0MEV2, A0A0E0MFP1, A0A0E0MIM2, A0A0E0MPW9, A0A0E0MPX0
Mixed, incl. E3 ubiquitin ligase RBR family, and Shikimate kinase: A0A0E0JFQ8, A0A0E0JIQ2, A0A0E0JL85, A0A0E0K1B0, A0A0E0K1B8, A0A0E0K3W0, A0A0E0K4F9, A0A0E0KAY9, A0A0E0KBY8, A0A0E0KGH2, A0A0E0KGH4, A0A0E0KS79, A0A0E0KUL2, A0A0E0L6S3, A0A0E0L7G1, A0A0E0L9U7, A0A0E0LB11, A0A0E0LM08, A0A0E0LQS2, A0A0E0LQV1, A0A0E0LVH4, A0A0E0LXG8, A0A0E0LYG7, A0A0E0M1A9, A0A0E0M1B1, A0A0E0M1B2, A0A0E0M1L2, A0A0E0M1L3, A0A0E0M3C0, A0A0E0M4H2, A0A0E0M4H3, A0A0E0MB68, A0A0E0MBG7, A0A0E0MEV1, A0A0E0MEV2, A0A0E0MFP1, A0A0E0MIM2, A0A0E0MPW9, A0A0E0MPX0
E3 ubiquitin ligase RBR family, and Shikimate kinase: A0A0E0JIQ2, A0A0E0JL85, A0A0E0K3W0, A0A0E0K4F9, A0A0E0KAY9, A0A0E0KBY8, A0A0E0KGH2, A0A0E0KGH4, A0A0E0KS79, A0A0E0KUL2, A0A0E0L7G1, A0A0E0L9U7, A0A0E0LM08, A0A0E0LQS2, A0A0E0LQV1, A0A0E0LVH4, A0A0E0LXG8, A0A0E0LYG7, A0A0E0M1A9, A0A0E0M1B1, A0A0E0M1B2, A0A0E0M1L2, A0A0E0M1L3, A0A0E0M3C0, A0A0E0M4H2, A0A0E0M4H3, A0A0E0MB68, A0A0E0MBG7, A0A0E0MEV1, A0A0E0MEV2, A0A0E0MIM2, A0A0E0MPW9, A0A0E0MPX0
E3 ubiquitin ligase RBR family, and RNA-DNA hybrid ribonuclease activity: A0A0E0JIQ2, A0A0E0K3W0, A0A0E0K4F9, A0A0E0KAY9, A0A0E0KGH2, A0A0E0KS79, A0A0E0L7G1, A0A0E0L9U7, A0A0E0LVH4, A0A0E0LXG8, A0A0E0LYG7, A0A0E0M1A9, A0A0E0M1B1, A0A0E0M1B2, A0A0E0M1L2, A0A0E0M1L3, A0A0E0M3C0, A0A0E0M4H2, A0A0E0M4H3, A0A0E0MBG7, A0A0E0MEV2, A0A0E0MIM2, A0A0E0MPW9, A0A0E0MPX0
E3 ubiquitin ligase RBR family, and RNA-DNA hybrid ribonuclease activity: A0A0E0K4F9, A0A0E0KAY9, A0A0E0KGH2, A0A0E0KS79, A0A0E0L7G1, A0A0E0LVH4, A0A0E0LXG8, A0A0E0LYG7, A0A0E0M1A9, A0A0E0M1B1, A0A0E0M1L2, A0A0E0M1L3, A0A0E0M3C0, A0A0E0M4H2, A0A0E0M4H3, A0A0E0MBG7, A0A0E0MEV2, A0A0E0MIM2, A0A0E0MPW9
TRIAD supradomain: A0A0E0KAY9, A0A0E0KGH2, A0A0E0L7G1, A0A0E0LVH4, A0A0E0M1A9, A0A0E0M1B1, A0A0E0M1L2, A0A0E0M1L3, A0A0E0M3C0, A0A0E0M4H2, A0A0E0M4H3, A0A0E0MPW9
TRIAD supradomain: A0A0E0KGH2, A0A0E0L7G1, A0A0E0M1A9, A0A0E0M1B1, A0A0E0M3C0, A0A0E0MPW9
Mixed, incl. IBR domain, a half RING-finger domain, and Shikimate kinase: A0A0E0JL85, A0A0E0KGH4, A0A0E0LQV1, A0A0E0MB68, A0A0E0MEV1
Mixed, incl. LIM domain, and Serine/threonine phosphatases, family 2C, catalytic domain: A0A0E0JY24, A0A0E0KPG6, A0A0E0KT64, A0A0E0LHR1, A0A0E0LXF7
Mixed, incl. Leucine-rich repeat, cysteine-containing subtype, and SANT domain: A0A0E0JE90, A0A0E0JEJ9, A0A0E0JEX5, A0A0E0JF84, A0A0E0JFZ7, A0A0E0JJM7, A0A0E0JKA7, A0A0E0JKW1, A0A0E0JM26, A0A0E0JN24, A0A0E0JR62, A0A0E0JU52, A0A0E0JX39, A0A0E0JYH9, A0A0E0JZ21, A0A0E0JZ24, A0A0E0K222, A0A0E0K2C3, A0A0E0K2S5, A0A0E0K3M6, A0A0E0K5F4, A0A0E0K5H6, A0A0E0KDK5, A0A0E0KGM8, A0A0E0KL69, A0A0E0KL97, A0A0E0KSG7, A0A0E0KSJ3, A0A0E0KUD5, A0A0E0KWT0, A0A0E0KZG5, A0A0E0KZK0, A0A0E0L6K6, A0A0E0L6T7, A0A0E0L8G7, A0A0E0L8G8, A0A0E0L9E8, A0A0E0LEB6, A0A0E0LEH8, A0A0E0LR82, A0A0E0LRG9, A0A0E0LT35, A0A0E0LVL3, A0A0E0M3T4, A0A0E0M5U5, A0A0E0M8Q9, A0A0E0MAS3, A0A0E0MEH1, A0A0E0MHH8, A0A0E0MMZ6, A0A0E0MMZ7, A0A0E0MMZ8, A0A0E0MMZ9
Leucine-rich repeat, cysteine-containing subtype, and SANT domain: A0A0E0JE90, A0A0E0JJM7, A0A0E0JKW1, A0A0E0JM26, A0A0E0JR62, A0A0E0JYH9, A0A0E0JZ21, A0A0E0JZ24, A0A0E0K2C3, A0A0E0K2S5, A0A0E0K3M6, A0A0E0K5F4, A0A0E0KGM8, A0A0E0KL97, A0A0E0KSG7, A0A0E0KSJ3, A0A0E0KUD5, A0A0E0KWT0, A0A0E0KZG5, A0A0E0L6T7, A0A0E0L8G7, A0A0E0L8G8, A0A0E0L9E8, A0A0E0LEH8, A0A0E0LR82, A0A0E0LRG9, A0A0E0LT35, A0A0E0MAS3, A0A0E0MEH1, A0A0E0MHH8, A0A0E0MMZ6, A0A0E0MMZ7, A0A0E0MMZ8, A0A0E0MMZ9
SANT domain, and Leucine-rich repeat, cysteine-containing subtype: A0A0E0JE90, A0A0E0JJM7, A0A0E0JKW1, A0A0E0JM26, A0A0E0JR62, A0A0E0JZ21, A0A0E0JZ24, A0A0E0K2S5, A0A0E0K3M6, A0A0E0K5F4, A0A0E0KGM8, A0A0E0KSG7, A0A0E0KSJ3, A0A0E0KUD5, A0A0E0KWT0, A0A0E0KZG5, A0A0E0L8G7, A0A0E0L8G8, A0A0E0L9E8, A0A0E0LEH8, A0A0E0LR82, A0A0E0LT35, A0A0E0MAS3, A0A0E0MHH8, A0A0E0MMZ6, A0A0E0MMZ7, A0A0E0MMZ8, A0A0E0MMZ9
SANT domain, and Leucine-rich repeat, cysteine-containing subtype: A0A0E0JE90, A0A0E0JJM7, A0A0E0JM26, A0A0E0JR62, A0A0E0JZ24, A0A0E0K5F4, A0A0E0KSG7, A0A0E0KSJ3, A0A0E0KUD5, A0A0E0KZG5, A0A0E0L8G7, A0A0E0L8G8, A0A0E0L9E8, A0A0E0LEH8, A0A0E0LR82, A0A0E0LT35, A0A0E0MAS3, A0A0E0MHH8, A0A0E0MMZ6, A0A0E0MMZ7, A0A0E0MMZ8, A0A0E0MMZ9
Transcription factor DIVARICATA-like, and SCF ubiquitin ligase complex: A0A0E0JE90, A0A0E0JM26, A0A0E0JR62, A0A0E0K5F4, A0A0E0KUD5, A0A0E0KZG5, A0A0E0L8G7, A0A0E0L8G8, A0A0E0L9E8, A0A0E0LR82, A0A0E0LT35, A0A0E0MHH8, A0A0E0MMZ6, A0A0E0MMZ7, A0A0E0MMZ8, A0A0E0MMZ9
SANT domain, and SCF ubiquitin ligase complex: A0A0E0JE90, A0A0E0K5F4, A0A0E0KUD5, A0A0E0L8G7, A0A0E0L9E8, A0A0E0LR82, A0A0E0MHH8, A0A0E0MMZ6
Mixed, incl. Proline-rich receptor-like protein kinase PERK1-13-like, and Peptidyl-threonine dephosphorylation: A0A0E0JEJ3, A0A0E0JTC0, A0A0E0KTI9, A0A0E0LR65, A0A0E0LWI1, A0A0E0LWK0
Transcription factor DIVARICATA-like, and Leucine-rich repeat, cysteine-containing subtype: A0A0E0JR62, A0A0E0KZG5, A0A0E0L8G8, A0A0E0LT35, A0A0E0MMZ7, A0A0E0MMZ9
SANT domain, and Leucine-rich repeat, cysteine-containing subtype: A0A0E0JJM7, A0A0E0JZ24, A0A0E0KSG7, A0A0E0KSJ3, A0A0E0LEH8, A0A0E0MAS3
Leucine-rich repeat, cysteine-containing subtype, and SANT domain: A0A0E0JKW1, A0A0E0JZ21, A0A0E0K2S5, A0A0E0K3M6, A0A0E0KGM8, A0A0E0KWT0
Pyrimidine dimer repair, and Endocytosis: A0A0E0JEJ9, A0A0E0JEX5, A0A0E0JF84, A0A0E0JFZ7, A0A0E0JKA7, A0A0E0JN24, A0A0E0JU52, A0A0E0JX39, A0A0E0K222, A0A0E0K5H6, A0A0E0KDK5, A0A0E0KL69, A0A0E0KZK0, A0A0E0L6K6, A0A0E0LEB6, A0A0E0LVL3, A0A0E0M3T4, A0A0E0M5U5, A0A0E0M8Q9
Mixed, incl. Pyrimidine dimer repair, and IPP transferase: A0A0E0JEX5, A0A0E0JF84, A0A0E0JFZ7, A0A0E0JKA7, A0A0E0JU52, A0A0E0JX39, A0A0E0KDK5, A0A0E0KL69, A0A0E0KZK0, A0A0E0LEB6, A0A0E0LVL3, A0A0E0M3T4, A0A0E0M5U5
Mixed, incl. Pyrimidine dimer repair, and DNA photolyase: A0A0E0JF84, A0A0E0JFZ7, A0A0E0JKA7, A0A0E0JX39, A0A0E0KZK0, A0A0E0LEB6, A0A0E0M3T4, A0A0E0M5U5
Energy dependent regulation of mTOR by LKB1-AMPK, and L-amino acid transport: A0A0E0JKI1, A0A0E0JLI0, A0A0E0JQH2, A0A0E0JQY9, A0A0E0JSV9, A0A0E0JSX5, A0A0E0JV97, A0A0E0JVT6, A0A0E0K300, A0A0E0K4R1, A0A0E0K7M3, A0A0E0KD02, A0A0E0KD05, A0A0E0KHK2, A0A0E0KI50, A0A0E0KLR4, A0A0E0KMG0, A0A0E0KPP9, A0A0E0KQ27, A0A0E0KZA3, A0A0E0L455, A0A0E0LAE5, A0A0E0LBP7, A0A0E0LDQ7, A0A0E0LDY4, A0A0E0LI53, A0A0E0LND3, A0A0E0LPZ6, A0A0E0LUG8, A0A0E0LX73, A0A0E0M0F0, A0A0E0M1A2, A0A0E0M6E2, A0A0E0M6F9, A0A0E0M9B3, A0A0E0MFU3, A0A0E0MQ55
Energy dependent regulation of mTOR by LKB1-AMPK, and CaM pathway: A0A0E0JKI1, A0A0E0JLI0, A0A0E0JQH2, A0A0E0JQY9, A0A0E0JSV9, A0A0E0JSX5, A0A0E0JV97, A0A0E0JVT6, A0A0E0K7M3, A0A0E0KD02, A0A0E0KD05, A0A0E0KHK2, A0A0E0KI50, A0A0E0KLR4, A0A0E0KMG0, A0A0E0KPP9, A0A0E0KZA3, A0A0E0L455, A0A0E0LAE5, A0A0E0LDQ7, A0A0E0LDY4, A0A0E0LI53, A0A0E0LND3, A0A0E0LPZ6, A0A0E0LUG8, A0A0E0LX73, A0A0E0M0F0, A0A0E0M1A2, A0A0E0M6E2, A0A0E0M9B3, A0A0E0MFU3, A0A0E0MQ55
Energy dependent regulation of mTOR by LKB1-AMPK, and CaM pathway: A0A0E0JKI1, A0A0E0JQH2, A0A0E0JQY9, A0A0E0JSV9, A0A0E0JSX5, A0A0E0JV97, A0A0E0JVT6, A0A0E0K7M3, A0A0E0KD02, A0A0E0KD05, A0A0E0KI50, A0A0E0KLR4, A0A0E0KPP9, A0A0E0KZA3, A0A0E0L455, A0A0E0LDQ7, A0A0E0LI53, A0A0E0LND3, A0A0E0LPZ6, A0A0E0LUG8, A0A0E0LX73, A0A0E0M0F0, A0A0E0M1A2, A0A0E0M9B3, A0A0E0MFU3, A0A0E0MQ55
Energy dependent regulation of mTOR by LKB1-AMPK, and CaM pathway: A0A0E0JKI1, A0A0E0JQH2, A0A0E0JSV9, A0A0E0JSX5, A0A0E0JV97, A0A0E0JVT6, A0A0E0KD02, A0A0E0KD05, A0A0E0KI50, A0A0E0KLR4, A0A0E0KPP9, A0A0E0L455, A0A0E0LDQ7, A0A0E0LI53, A0A0E0LPZ6, A0A0E0LX73, A0A0E0M0F0, A0A0E0M1A2, A0A0E0MQ55
Mixed, incl. ASC domain superfamily, and CaM pathway: A0A0E0JKI1, A0A0E0JSX5, A0A0E0JVT6, A0A0E0KD05, A0A0E0KI50, A0A0E0KLR4, A0A0E0KPP9, A0A0E0L455, A0A0E0LI53, A0A0E0LPZ6, A0A0E0M0F0, A0A0E0M1A2, A0A0E0MQ55
Mixed, incl. CaM pathway, and ASC domain superfamily: A0A0E0JKI1, A0A0E0JVT6, A0A0E0KD05, A0A0E0M1A2, A0A0E0MQ55
Mixed, incl. Maltose binding, and CaM pathway: A0A0E0KI50, A0A0E0KLR4, A0A0E0KPP9, A0A0E0LI53, A0A0E0LPZ6, A0A0E0M0F0
Mixed, incl. Laforin-like, dual specificity phosphatase domain, and Rit1 N-terminal domain: A0A0E0JQY9, A0A0E0K7M3, A0A0E0KZA3, A0A0E0LND3, A0A0E0LUG8, A0A0E0M9B3, A0A0E0MFU3
Mixed, incl. Enoyl-CoA hydratase/isomerase, and Ribokinase/fructokinase: A0A0E0JKP4, A0A0E0KCV3, A0A0E0KMQ7, A0A0E0L7H2, A0A0E0LHE9, A0A0E0LY33, A0A0E0MEM8, A0A0E0MHA6
Phosphoglycolate phosphatase activity, and Domain in cystathionine beta-synthase and other proteins.: A0A0E0JLI6, A0A0E0JPS8, A0A0E0JTY1, A0A0E0KC79, A0A0E0KHW0, A0A0E0KIR9, A0A0E0KRS4, A0A0E0KS68, A0A0E0LXI7, A0A0E0LYB2, A0A0E0LYZ7, A0A0E0LYZ8, A0A0E0LZ00, A0A0E0LZ01, A0A0E0LZ05, A0A0E0M3I1, A0A0E0MCW9, A0A0E0MFM2, A0A0E0MK57
Mixed, incl. Phosphoglycolate phosphatase activity, and CBS domain-containing protein CBSX3, CBS domain: A0A0E0JLI6, A0A0E0KHW0, A0A0E0KIR9, A0A0E0KS68, A0A0E0LXI7, A0A0E0LYB2, A0A0E0LYZ8, A0A0E0LZ00, A0A0E0LZ05, A0A0E0MCW9, A0A0E0MK57
Mixed, incl. Phosphoglycolate phosphatase activity, and CBS domain-containing protein CBSX3, CBS domain: A0A0E0KHW0, A0A0E0KIR9, A0A0E0LYB2, A0A0E0LYZ8, A0A0E0LZ00, A0A0E0MCW9
Mo25-like, and STE20-related kinase adapter protein alpha/beta-like: A0A0E0K652, A0A0E0K7B1, A0A0E0K9D5, A0A0E0KDH1, A0A0E0KDY9, A0A0E0KHF3, A0A0E0LL32, A0A0E0LMR5, A0A0E0LP36, A0A0E0LSX1, A0A0E0M9T5
Mo25-like, and STE20-related kinase adapter protein alpha/beta-like: A0A0E0K652, A0A0E0KDH1, A0A0E0KHF3, A0A0E0LMR5, A0A0E0LP36
Abscisic acid-activated signaling pathway, and Peptidyl-threonine dephosphorylation: A0A0E0JKG2, A0A0E0JKJ8, A0A0E0JQ53, A0A0E0JQI5, A0A0E0JQY5, A0A0E0JRB1, A0A0E0JRH9, A0A0E0JRJ3, A0A0E0JXK3, A0A0E0JY28, A0A0E0K0Z2, A0A0E0K5M4, A0A0E0KBT2, A0A0E0KC73, A0A0E0KEJ7, A0A0E0KG96, A0A0E0KJE4, A0A0E0KLU2, A0A0E0KMQ3, A0A0E0KQT3, A0A0E0KU79, A0A0E0KX77, A0A0E0L2Y2, A0A0E0L3C7, A0A0E0L434, A0A0E0L528, A0A0E0L5Z5, A0A0E0L6A4, A0A0E0L6I1, A0A0E0L6J2, A0A0E0L982, A0A0E0LCP4, A0A0E0LFW2, A0A0E0LH43, A0A0E0LJB8, A0A0E0LNI0, A0A0E0LPY3, A0A0E0LVU9, A0A0E0LZU2, A0A0E0M203, A0A0E0M6P2, A0A0E0MAU9, A0A0E0MB30, A0A0E0MP42
Mixed, incl. Plant bZIP transcription factors, and Peptidyl-threonine dephosphorylation: A0A0E0JKG2, A0A0E0JQ53, A0A0E0JQI5, A0A0E0JQY5, A0A0E0JRB1, A0A0E0JRH9, A0A0E0JRJ3, A0A0E0JXK3, A0A0E0JY28, A0A0E0K0Z2, A0A0E0K5M4, A0A0E0KBT2, A0A0E0KEJ7, A0A0E0KG96, A0A0E0KJE4, A0A0E0KMQ3, A0A0E0KQT3, A0A0E0KX77, A0A0E0L2Y2, A0A0E0L3C7, A0A0E0L434, A0A0E0L528, A0A0E0L5Z5, A0A0E0L6J2, A0A0E0L982, A0A0E0LCP4, A0A0E0LNI0, A0A0E0LPY3, A0A0E0LVU9, A0A0E0LZU2, A0A0E0M203, A0A0E0MAU9, A0A0E0MB30, A0A0E0MP42
